A KEGG organism pathway
Organism: Pseudomonas sediminis (Prokaryotes > Bacteria > other Gammaproteobacteria > Pseudomonas)
Genes are placed on KEGG's reference pathway by orthology. The organism may not use every step.

Genes
- nth (HNQ25_17470): endonuclease III [K10773; EC 3.2.2.-, 4.2.99.18]
- ung (HNQ25_17550): uracil-DNA glycosylase [K03648; EC 3.2.2.27]
- mutY (HNQ25_03350): A/G-specific adenine glycosylase [K03575; EC 3.2.2.31]
- HNQ25_05605: DNA-3-methyladenine glycosylase [K03652; EC 3.2.2.21]
- mutM (HNQ25_03710): bifunctional DNA-formamidopyrimidine glycosylase/DNA-(apurinic or apyrimidinic site) lyase [K10563; EC 3.2.2.23, 4.2.99.18]
- HNQ25_10975: DNA-3-methyladenine glycosylase 2 family protein [K01247; EC 3.2.2.21]
- HNQ25_01300: DNA-3-methyladenine glycosylase I [K01246; EC 3.2.2.20]
- HNQ25_03925: TIGR03915 family putative DNA repair protein [K21929; EC 3.2.2.27]
- xth (HNQ25_02710): exodeoxyribonuclease III [K01142; EC 3.1.11.2]
- xthA (HNQ25_13690): exodeoxyribonuclease III [K01142; EC 3.1.11.2]
- polA (HNQ25_00790): DNA polymerase I [K02335; EC 2.7.7.7]
- recJ (HNQ25_07755): single-stranded-DNA-specific exonuclease RecJ [K07462; EC 3.1.-.-]
- ligA (HNQ25_10900): NAD-dependent DNA ligase LigA [K01972; EC 6.5.1.2]
- ligB (HNQ25_22255): NAD-dependent DNA ligase LigB [K01972; EC 6.5.1.2]

The pathway described above: Base excision repair - Pseudomonas sediminis
KEGG pathway psej03410
Class: Genetic Information Processing > Replication and repair
